Organism: Alkaliphilus pronyensis. Proteins placed by automatic annotation (unreviewed entries).

Sub-pathway: spermidine from putrescine
Step 1 of 1: spermidine synthase (EC 2.5.1.16). Genes: speE (F8154_11715, A0A6I0F6A5)
  S-adenosyl 3-(methylsulfanyl)propylamine + putrescine = S-methyl-5'-thioadenosine + spermidine + H(+) [RHEA:12721]

Pathway: spermidine biosynthesis (amine and polyamine biosynthesis) in Alkaliphilus pronyensis.
